D-glycero-D-manno-heptose 7-phosphate biosynthesis in Eikenella halliae

Class: Carbohydrate biosynthesis. Proteins placed by automatic annotation (unreviewed entries).

Sub-pathway: D-glycero-alpha-D-manno-heptose 7-phosphate and D-glycero-beta-D-manno-heptose 7-phosphate from sedoheptulose 7-phosphate
Step 1 of 1: D-sedoheptulose-7-phosphate isomerase (EC 5.3.1.28). Genes: gmhA (A7Q00_05390, A0A1B6VZ65)
  2 D-sedoheptulose 7-phosphate = D-glycero-alpha-D-manno-heptose 7-phosphate + D-glycero-beta-D-manno-heptose 7-phosphate [RHEA:27489]
